Pyrimidine salvage in Rippkaea orientalis PCC 8801

Genome GCF_000021805.1 (Cyanobacteriota); 6 of 11 orthologous groups present.

- SsnA, Cytosine deaminase (COG0402; EC 3.5.4.1): PCC8801_RS09525 (WP_012595262.1, 438 aa)
- Upp, Uracil phosphoribosyltransferase (COG0035; EC 2.4.2.9): PCC8801_RS04350 (WP_012594240.1, 216 aa)
- PyrR, Uracil phosphoribosyltransferase (COG2065; EC 2.4.2.9): PCC8801_RS03990 (WP_012594171.1, 175 aa)
- Udk, Uridine kinase (COG0572; EC 2.7.1.48): PCC8801_RS02300 (WP_241392637.1, 227 aa), PCC8801_RS19185 (WP_012597129.1, 332 aa)
- NrdB, Ribonucleotide reductase beta subunit (COG0208; EC 1.17.4.1): PCC8801_RS21015 (WP_041229695.1, 355 aa)
- NrdA, Ribonucleotide reductase alpha subunit (COG0209; EC 1.17.4.1): PCC8801_RS20995 (WP_015957364.1, 769 aa)
Not found in this genome: Cdd (COG0295), DeoA (COG0213), Tdk (COG1435), Udp (COG2820), URH1 (COG1957)
